7,8-dihydroneopterin triphosphate biosynthesis in Lucilia cuprina

Class: Cofactor biosynthesis. Proteins placed by automatic annotation (unreviewed entries).

Sub-pathway: 7,8-dihydroneopterin triphosphate from GTP
Step 1 of 1: GTP cyclohydrolase I (EC 3.5.4.16). Genes: FF38_12161 (A0A0L0BUZ2)
  GTP + H2O = 7,8-dihydroneopterin 3'-triphosphate + formate + H(+) [RHEA:17473]
